Organism: Homo sapiens
Modification: phosphorylation
Evidence: text mining, prediction, high-throughput screens or automatic expansion of pathway diagrams; not curated as such by hand; the effect may be indirect

Proteins and sites reported downstream:
1. AAK1: Thr640 [KEA; PMID 17570479]
2. ABCB9: Ser530 [KEA; PMID 17570479]
3. ABL1: Ser569 [KEA; PMID 17570479]
4. ADCY6: Ser54 [KEA; PMID 17570479]
5. AKAP1: Thr533 [KEA; PMID 17570479]
6. ANAPC1: Ser202 [KEA; PMID 17570479]; Thr291 [KEA; PMID 17570479]; Ser355 [KEA; PMID 17570479]; Thr530 [KEA; PMID 17570479]; Ser555 [KEA; PMID 17570479]; Ser688 [KEA; PMID 17570479]
7. APBB1: Ser175 [PhosphoNetworks]; Ser287 [PhosphoNetworks]; Ser347 [PhosphoNetworks]; Thr707 [PhosphoNetworks]
8. APLP2: Thr495 [PhosphoNetworks]
9. ARID1A: Ser1755 [KEA; PMID 17570479]
10. ATF2: Ser112 [PhosphoNetworks]; Thr116 [PhosphoNetworks]
11. ATF7: Thr51 [PhosphoNetworks]; Thr53 [PhosphoNetworks]
12. ATN1: Ser101 [PhosphoNetworks]; Ser168 [PhosphoNetworks]
13. ATXN7: Ser840 [KEA; PMID 17570479]
14. BAD: Ser99 [REACH; PMID 29795446]; Ser118 [REACH; PMID 29795446]
15. BCL2: Thr56 [PhosphoNetworks]; Thr74 [PhosphoNetworks]
16. BCLAF1: Ser177 [KEA; PMID 17570479]; Ser318 [KEA; PMID 17570479]; Ser658 [KEA; PMID 17570479]; Ser760 [KEA; PMID 17570479]
17. BLM: Ser1296 [KEA; PMID 17570479]
18. BRCA1: Ser632 [PhosphoNetworks]; Thr967 [PhosphoNetworks]; Ser1189 [PhosphoNetworks]; Ser1497 [PhosphoNetworks]
19. BSN: Ser1481 [KEA; PMID 17570479]; Ser1492 [KEA; PMID 17570479]; Ser2810 [KEA; PMID 17570479]
20. BUB3: Ser211 [KEA; PMID 17570479]
21. CACNB4: Thr377 [KEA; PMID 17570479]; Ser474 [KEA; PMID 17570479]
22. CALD1: Thr638 [KEA; PMID 17570479]; Thr730 [KEA; PMID 17570479]
23. CAST: Ser243 [KEA; PMID 17570479]
24. CCNT2: Ser480 [KEA; PMID 17570479]
25. CDC23: Thr562 [KEA; PMID 17570479]
26. CDC27: Ser291 [KEA; PMID 17570479]; Ser364 [KEA; PMID 17570479]
27. CDK13: Ser383 [KEA; PMID 17570479]
28. CDK16: Ser95 [KEA; PMID 17570479]
29. CDKN1B: Ser10 [RLIMS-P; PMID 22014979]
30. CEP43: Ser156 [KEA; PMID 17570479]
31. CHEK2: Thr387 [KEA; PMID 17570479]
32. CHRM2: Ser232 [KEA; PMID 17570479]
33. CIC: Ser1382 [KEA; PMID 17570479]; Ser1409 [KEA; PMID 17570479]
34. CLASP1: Ser1223 [KEA; PMID 17570479]
35. CLIP1: Thr25 [REACH, Sparser]; Thr45 [REACH, Sparser]; Ser147 [REACH, Sparser]
36. CNOT4: Ser301 [KEA; PMID 17570479]
37. COIL: Thr303 [KEA; PMID 17570479]
38. CTNND2: Ser32 [KEA; PMID 17570479]
39. CUL3: Ser737 [KEA; PMID 17570479]
40. DAB1: Ser515 [KEA; PMID 17570479]
41. DCX: Ser306 [KEA; PMID 17570479]; Thr326 [KEA; PMID 17570479]; Ser339 [REACH, Sparser; PMID 23495356]
42. DEAF1: Ser176 [KEA; PMID 17570479]
43. DLG4: Ser295 [REACH, Sparser; PMID 24403870]
44. DNM1: Ser774 [KEA; PMID 17570479]
45. DNM1L: Ser616 [REACH; PMID 32346136]
46. DPYSL2: Thr509 [KEA; PMID 17570479]; Thr514 [KEA; PMID 17570479]
47. DYNC1LI2: Ser194 [KEA; PMID 17570479]
48. EIF4G1: Ser1232 [KEA; PMID 17570479]
49. ELK1: Ser304 [PhosphoNetworks]; Ser324 [PhosphoNetworks]; Thr336 [PhosphoNetworks]; Thr417 [PhosphoNetworks]; Ser422 [PhosphoNetworks]
50. ERBIN: Ser857 [KEA; PMID 17570479]
51. ERF: Ser21 [PhosphoNetworks]; Thr148 [PhosphoNetworks]; Ser154 [PhosphoNetworks]; Ser161 [PhosphoNetworks]; Ser246 [PhosphoNetworks]; Ser251 [PhosphoNetworks]; Ser327 [PhosphoNetworks]; Thr526 [PhosphoNetworks]
52. FLII: Ser856 [KEA; PMID 17570479]
53. FOSL1: Ser74 [PhosphoNetworks]; Ser265 [PhosphoNetworks]
54. FOXO3: Ser294 [Sparser; PMID 32792864]
55. FUBP1: Thr152 [KEA; PMID 17570479]; Ser629 [KEA; PMID 17570479]
56. FZR1: Ser163 [KEA; PMID 17570479]
57. GYS1: Ser640 [KEA; PMID 17570479]; Ser641 [KEA; PMID 17570479]
58. HDAC6: Ser22 [KEA; PMID 17570479]
59. HDGF: Thr200 [KEA; PMID 17570479]
60. HNRNPH2: Ser104 [KEA; PMID 17570479]
61. HNRNPK: Ser116 [PhosphoNetworks]
62. HSF1: Ser303 [PhosphoNetworks]; Ser314 [PhosphoNetworks]; Ser326 [PhosphoNetworks]; Thr369 [PhosphoNetworks]; Ser419 [PhosphoNetworks]; Ser444 [PhosphoNetworks]
63. IKBKG: Ser31 [KEA; PMID 17570479]
64. IRF2BPL: Ser659 [KEA; PMID 17570479]; Ser662 [KEA; PMID 17570479]
65. IRS1: Ser348 [PhosphoNetworks]; Ser531 [PhosphoNetworks]; Ser892 [PhosphoNetworks]; Ser1078 [PhosphoNetworks]
66. ISL2: Ser157 [KEA; PMID 17570479]
67. JUN: Thr95 [REACH; PMID 24113186]; Thr239 [KEA, PhosphoNetworks; PMID 17570479]; Ser243 [PhosphoNetworks]
68. KAT5: Ser90 [PhosphoNetworks]
69. KCNMA1: Ser924 [KEA; PMID 17570479]
70. KDM5C: Ser1359 [KEA; PMID 17570479]
71. LEF1: Thr155 [KEA; PMID 17570479]; Ser166 [KEA; PMID 17570479]
72. LMNA: Thr19 [KEA; PMID 17570479]; Ser22 [KEA; PMID 17570479]
73. LRRFIP1: Ser497 [KEA; PMID 17570479]
74. MAD1L1: Ser428 [KEA; PMID 17570479]
75. MAP1B: Ser1247 [KEA; PMID 17570479]; Ser1260 [KEA; PMID 17570479]; Ser1438 [KEA; PMID 17570479]; Ser1793 [KEA; PMID 17570479]
76. MAP2: Thr1616 [Sparser; PMID 25309320]; Thr1619 [Sparser; PMID 25309320]; Thr1625 [Sparser; PMID 25309320]
77. MAP4K4: Ser795 [KEA; PMID 17570479]
78. [this protein]: Ser307 [REACH; PMID 25623542]
79. MAPK8IP1: Ser235 [PhosphoNetworks]
80. MATK: Ser501 [KEA; PMID 17570479]
81. MEF2A: Thr312 [KEA; PMID 17570479]; Thr319 [KEA; PMID 17570479]
82. MEF2D: Ser180 [KEA; PMID 17570479]
83. MITF: Ser180 [PhosphoNetworks]; Ser408 [PhosphoNetworks]; Ser485 [PhosphoNetworks]
84. MKNK2: Thr379 [KEA; PMID 17570479]
85. MTF2: Thr24 [PhosphoNetworks]
86. MYBL2: Thr487 [REACH; PMID 23449447]; Ser577 [REACH; PMID 23449447]
87. NASP: Thr390 [KEA; PMID 17570479]
88. NCL: Thr76 [PhosphoNetworks]; Thr84 [PhosphoNetworks]; Thr92 [PhosphoNetworks]; Thr99 [PhosphoNetworks]; Thr106 [PhosphoNetworks]; Thr113 [PhosphoNetworks]; Thr121 [PhosphoNetworks]; Thr214 [PhosphoNetworks]; Ser563 [PhosphoNetworks]
89. NDEL1: Ser231 [KEA; PMID 17570479]; Thr245 [KEA; PMID 17570479]
90. NF1: Ser864 [KEA; PMID 17570479]; Ser2515 [KEA; PMID 17570479]
91. NFATC2: Thr116 [NCI-PID; PMID 15743762]; Ser168 [NCI-PID; PMID 15743762]; Ser330 [KEA; PMID 17570479]
92. NFATC4: Ser168 [REACH; PMID 27893713]; Ser170 [REACH; PMID 27893713]
93. NFIA: Ser287 [KEA; PMID 17570479]
94. NFIB: Ser295 [KEA; PMID 17570479]
95. NFIC: Ser339 [KEA; PMID 17570479]
96. NMT1: Ser47 [KEA; PMID 17570479]
97. NOS3: Ser114 [REACH; PMID 35182051]; Ser600 [REACH; PMID 35182051]
98. NPM1: Ser10 [PhosphoNetworks]; Thr95 [PhosphoNetworks]; Thr234 [KEA, PhosphoNetworks; PMID 17570479]; Thr237 [KEA, PhosphoNetworks; PMID 17570479]
99. NRL: Ser50 [RLIMS-P; PMID 22354990]
100. NSUN5: Thr195 [KEA; PMID 17570479]
101. PAK5: Thr107 [KEA; PMID 17570479]
102. PAK6: Ser165 [KEA; PMID 17570479]
103. PCDH1: Ser962 [KEA; PMID 17570479]
104. PHC3: Thr609 [KEA; PMID 17570479]
105. POGZ: Ser425 [KEA; PMID 17570479]; Ser1338 [KEA; PMID 17570479]
106. PPP1R13L: Ser53 [PhosphoNetworks]; Ser110 [PhosphoNetworks]; Ser113 [PhosphoNetworks]; Ser120 [PhosphoNetworks]; Thr123 [PhosphoNetworks]; Ser158 [PhosphoNetworks]; Ser183 [PhosphoNetworks]; Ser187 [PhosphoNetworks]; Ser280 [PhosphoNetworks]; Ser358 [PhosphoNetworks]; Ser395 [PhosphoNetworks]; Ser567 [PhosphoNetworks]; Ser597 [PhosphoNetworks]
107. PPP1R1B: Thr75 [KEA; PMID 17570479]
108. PRDM2: Ser643 [KEA; PMID 17570479]
109. PRICKLE3: Ser502 [KEA; PMID 17570479]
110. PRRC2A: Thr782 [KEA; PMID 17570479]
111. PSMD4: Thr250 [KEA; PMID 17570479]
112. PTTG1: Ser165 [KEA; PMID 17570479]
113. RAD18: Ser471 [KEA; PMID 17570479]
114. RAP1GAP: Ser484 [KEA; PMID 17570479]
115. RBM15: Ser128 [KEA; PMID 17570479]
116. RBMX: Ser58 [KEA; PMID 17570479]; Ser208 [KEA; PMID 17570479]
117. RELA: Ser276 [REACH, Sparser; PMID 16720051, 18191107, 21786215]
118. REST: Ser864 [KEA; PMID 17570479]
119. RNH1: Thr82 [PhosphoNetworks]
120. RPA1: Ser135 [PhosphoNetworks]; Thr191 [PhosphoNetworks]
121. RPA2: Ser23 [PhosphoNetworks]; Ser29 [PhosphoNetworks]
122. RPS6KA3: Ser369 [KEA; PMID 17570479]
123. RPS6KB1: Ser441 [KEA; PMID 17570479]; Ser447 [RLIMS-P; PMID 23816567]
124. RREB1: Ser36 [KEA; PMID 17570479]
125. RXRA: Tyr169 [NCI-PID; PMID 10383391, 10938283, 16038797]; Tyr249 [NCI-PID; PMID 10383391, 10938283, 16038797]; Tyr397 [NCI-PID; PMID 10383391, 10938283, 16038797]
126. S100A11: Ser6 [KEA; PMID 17570479]
127. SCML2: Ser499 [KEA; PMID 17570479]; Ser511 [KEA; PMID 17570479]
128. SEPTIN5: Thr336 [KEA; PMID 17570479]
129. SF3B1: Thr235 [KEA; PMID 17570479]; Thr350 [KEA; PMID 17570479]; Thr354 [KEA; PMID 17570479]
130. SLC41A3: Ser275 [KEA; PMID 17570479]
131. SMAD2: Thr8 [KEA; PMID 17570479]; Thr220 [KEA; PMID 17570479]; Ser250 [KEA; PMID 17570479]
132. SMAD3: Ser213 [RLIMS-P; PMID 25714018]
133. SMAD4: Thr277 [KEA, PhosphoNetworks; PMID 17570479]
134. SMARCC2: Ser302 [KEA; PMID 17570479]
135. SNRNP70: Ser226 [KEA, PhosphoNetworks; PMID 17570479]
136. SP1: Ser59 [KEA; PMID 17570479]
137. SRF: Ser224 [PhosphoNetworks]
138. SRRM2: Ser377 [KEA; PMID 17570479]; Thr384 [KEA; PMID 17570479]; Ser802 [KEA; PMID 17570479]; Thr1453 [KEA; PMID 17570479]; Ser1727 [KEA; PMID 17570479]; Thr1880 [KEA; PMID 17570479]; Thr1962 [KEA; PMID 17570479]; Ser2071 [KEA; PMID 17570479]
139. SRRT: Thr544 [KEA; PMID 17570479]
140. SSBP4: Ser320 [KEA; PMID 17570479]; Thr333 [KEA; PMID 17570479]
141. STAT1: Ser727 [REACH; PMID 14963018]
142. STAT3: Tyr705 [BEL-Large-Corpus; PMID 10521505]
143. STAT5B: Ser731 [KEA; PMID 17570479]
144. STUB1: Ser19 [PhosphoNetworks]; Ser23 [PhosphoNetworks]; Ser273 [PhosphoNetworks]
145. SUGP2: Ser277 [KEA; PMID 17570479]
146. SYMPK: Ser1243 [KEA; PMID 17570479]
147. SYN1: Ser427 [KEA; PMID 17570479]
148. TAF3: Ser229 [KEA; PMID 17570479]
149. TLK2: Ser99 [KEA; PMID 17570479]
150. TMEM245: Ser332 [KEA; PMID 17570479]
151. TNFRSF1B: Thr436 [KEA; PMID 17570479]
152. TOPORS: Ser98 [KEA; PMID 17570479]
153. TP53: Ser33 [BEL-Large-Corpus, KEA, NCI-PID; PMID 17570479, 10436023, 10581258, 11078726, 11283254]; Ser37 [REACH, Sparser; PMID 8995526, 9393873]; Ser46 [KEA; PMID 17570479]; Ser315 [NCI-PID; PMID 10581258, 11078726, 11283254]
154. TP53BP1: Ser380 [KEA; PMID 17570479]; Ser500 [KEA; PMID 17570479]; Ser552 [KEA; PMID 17570479]; Ser1028 [KEA; PMID 17570479]; Thr1056 [KEA; PMID 17570479]; Ser1114 [KEA; PMID 17570479]; Ser1635 [KEA; PMID 17570479]; Thr1638 [KEA; PMID 17570479]
155. TPD52L2: Ser206 [KEA; PMID 17570479]
156. TRIM28: Ser19 [PhosphoNetworks]; Ser50 [PhosphoNetworks]; Thr541 [PhosphoNetworks]; Ser594 [PhosphoNetworks]; Ser697 [PhosphoNetworks]; Ser752 [PhosphoNetworks]; Ser757 [PhosphoNetworks]
157. UBE2A: Ser120 [PhosphoNetworks]
158. UBR1: Thr21 [KEA; PMID 17570479]
159. XPO1: Ser391 [PhosphoNetworks]
160. ZBTB16: Ser76 [PhosphoNetworks]; Ser184 [PhosphoNetworks]; Ser197 [PhosphoNetworks]; Ser256 [PhosphoNetworks]; Thr282 [PhosphoNetworks]
161. ZC3HAV1: Ser378 [KEA; PMID 17570479]
162. ZEB1: Ser679 [KEA; PMID 17570479]
163. ZHX1: Thr9 [PhosphoNetworks]; Thr36 [PhosphoNetworks]; Ser648 [PhosphoNetworks]
164. ZMYM2: Ser838 [KEA; PMID 17570479]
165. ZNF516: Ser116 [KEA; PMID 17570479]

Upstream protein: MAPK8
Protein name: Mitogen-activated protein kinase 8